Pathway: Taurine and hypotaurine metabolism - Staphylococcus carnosus subsp. carnosus
KEGG pathway sca00430
Organism: Staphylococcus carnosus subsp. carnosus (Prokaryotes > Bacteria > Bacilli > Staphylococcus)
Genes are placed on KEGG's reference pathway by orthology. The organism may not use every step.
Class: Metabolism > Metabolism of other amino acids

[Phosphate acetyltransferase-acetate kinase pathway, acetyl-CoA => acetate (module M00579, complete in this genome)]
Step 1: Acetyl-CoA <=> Acetyl phosphate. Acetyl-CoA + Orthophosphate <=> CoA + Acetyl phosphate (R00230, EC 2.3.1.8). Catalysed by phosphate acetyltransferase: pta (SCA_0242).
Step 2: Acetyl phosphate <=> Acetate. ATP + Acetate <=> ADP + Acetyl phosphate (R00315, EC 2.7.2.1). Catalysed by acetate kinase: ackA (SCA_1316).

[Further reactions]
* L-Glutamate => 2-Oxoglutarate. L-Glutamate + NAD+ + H2O <=> 2-Oxoglutarate + Ammonia + NADH + H+ (R00243, EC 1.4.1.2). Catalysed by glutamate dehydrogenase: gudB (SCA_0566).
* L-Alanine <=> Pyruvate. L-Alanine + NAD+ + H2O <=> Pyruvate + Ammonia + NADH + H+ (R00396, EC 1.4.1.1). Catalysed by alanine dehydrogenase: ald (SCA_1314).

[Modules complete in this genome]
* Phosphate acetyltransferase-acetate kinase pathway, acetyl-CoA => acetate (M00579)
